Mureine biosynthesis in Lysinibacter HNR

Genome GCF_029760935.1 (Actinomycetota); 11 of 11 orthologous groups present.

- MurA, UDP-N-acetylglucosamine enolpyruvyl transferase (COG0766; EC 2.5.1.7): FrondiHNR_RS01340 (WP_279353463.1, 444 aa), FrondiHNR_RS05625 (WP_279354262.1, 442 aa)
- MurB, UDP-N-acetylmuramate dehydrogenase (COG0812; 1.3.1.98): FrondiHNR_RS11950 (WP_279352996.1, 388 aa)
- MurC, UDP-N-acetylmuramate-alanine ligase (COG0773; EC 6.3.2.8): FrondiHNR_RS08250 (WP_279352306.1, 466 aa)
- MurD, UDP-N-acetylmuramoylalanine-D-glutamate ligase (COG0771; EC 6.3.2.9): FrondiHNR_RS08265 (WP_279352309.1, 500 aa)
- MurE, UDP-N-acetylmuramyl tripeptide synthase (COG0769; EC 6.3.2.13): FrondiHNR_RS06350 (WP_279354486.1, 443 aa), FrondiHNR_RS07870 (WP_279352233.1, 500 aa)
- MurF, UDP-N-acetylmuramyl pentapeptide synthase (COG0770; EC 6.3.2.10): FrondiHNR_RS08275 (WP_279352311.1, 470 aa)
- Rfe, UDP-N-acetylmuramyl pentapeptide phosphotransferase/UDP-N-acetylglucosamine-1-phosphate transferase (COG0472; EC 2.7.8.13): FrondiHNR_RS08270 (WP_279352310.1, 361 aa), FrondiHNR_RS09110 (WP_279352458.1, 407 aa)
- MurG, UDP-N-acetylglucosamine:LPS N-acetylglucosamine transferase (COG0707; EC 2.4.1.227): FrondiHNR_RS01855 (WP_279353551.1, 389 aa), FrondiHNR_RS08255 (WP_279352307.1, 358 aa)
- MurI, Glutamate racemase (COG0796; EC 5.1.1.3): FrondiHNR_RS10320 (WP_279352685.1, 275 aa)
- DdlA, D-alanine-D-alanine ligase (COG1181; EC 6.3.2.4): FrondiHNR_RS05640 (WP_279354264.1, 364 aa)
- Alr, Alanine racemase (COG0787; EC 5.1.1.1): FrondiHNR_RS09580 (WP_279352549.1, 374 aa)
